Hexose metabolism in Lederbergia lenta

Class: Carbohydrate metabolism. Proteins placed by automatic annotation (unreviewed entries).

Member: aldose 1-epimerase (EC 5.1.3.3). Genes: mro_1 (NCTC4824_03654, A0A2X4WWY8), mro_2 (NCTC4824_03659, A0A2X4WX02)
  alpha-D-glucose = beta-D-glucose [RHEA:10264]
